# RNA biosynthesis > RNA polymerase II-dependent transcription > transcription elongation > PAF1C transcription initiation and elongation complex > component VIP4/LEO1

Organism: Erigeron canadensis
Source: MapMan bin assignment (PLAZA 5.0)

Genes assigned to this bin (1):
- ECA246G0121

Identifier: 15.3.5.1.2
Parent bin: RNA biosynthesis > RNA polymerase II-dependent transcription > transcription elongation > PAF1C transcription initiation and elongation complex
